A KEGG organism pathway
Organism: Ramlibacter tataouinensis (Prokaryotes > Bacteria > Betaproteobacteria > Ramlibacter)
The steps and any description are KEGG's general ones. This genome's genes are matched to them by orthology.

## Reaction sequence 1
Step 1: L-Aspartate => Iminoaspartate. L-Aspartate + Oxygen <=> Iminoaspartate + Hydrogen peroxide (R00481, EC 1.4.3.16). Catalysed by L-aspartate oxidase: nadB (Rta_30670).
Step 2: Iminoaspartate => Quinolinate. Quinolinate + 2 H2O + Orthophosphate <=> Iminoaspartate + Glycerone phosphate (R04292, EC 2.5.1.72). Catalysed by quinolinate synthase: nadA (Rta_30690).
Step 3: Quinolinate => Nicotinate D-ribonucleotide. Nicotinate D-ribonucleotide + Diphosphate + CO2 <=> Quinolinate + 5-Phospho-alpha-D-ribose 1-diphosphate (R03348, EC 2.4.2.19). Catalysed by nicotinate-nucleotide pyrophosphorylase (carboxylating): nadC (Rta_30700).
Step 4: Nicotinate D-ribonucleotide <=> Deamino-NAD+. ATP + Nicotinate D-ribonucleotide <=> Diphosphate + Deamino-NAD+ (R03005, EC 2.7.7.1, 2.7.7.18). Catalysed by nicotinate-nucleotide adenylyltransferase: Rta_21170; bifunctional NMN adenylyltransferase/nudix hydrolase: Rta_15950.
Step 5: Deamino-NAD+ => NAD+. ATP + Deamino-NAD+ + L-Glutamine + H2O <=> AMP + Diphosphate + NAD+ + L-Glutamate (R00257, EC 6.3.5.1). Catalysed by NAD+ synthase (glutamine-hydrolysing): nadE (Rta_23030).

## Further reactions
Maleic acid <=> Fumarate (R01087, EC 5.2.1.1). Catalysed by maleate isomerase: Rta_32550.
Succinate semialdehyde => Succinate. Succinate semialdehyde + NAD+ + H2O <=> Succinate + NADH + H+ (R00713, EC 1.2.1.16). Catalysed by succinate-semialdehyde dehydrogenase / glutarate-semialdehyde dehydrogenase: gabD (Rta_11430).
Succinate semialdehyde => Succinate. Succinate semialdehyde + NADP+ + H2O <=> Succinate + NADPH + H+ (R00714, EC 1.2.1.16, 1.2.1.79). Catalysed by succinate-semialdehyde dehydrogenase / glutarate-semialdehyde dehydrogenase: gabD.
Nicotinate D-ribonucleotide <=> Nicotinate. Nicotinate D-ribonucleotide + Diphosphate + ADP + Orthophosphate <=> Nicotinate + 5-Phospho-alpha-D-ribose 1-diphosphate + ATP + H2O + H+ (R01724, EC 6.3.4.21). Catalysed by nicotinate phosphoribosyltransferase: pncB (Rta_27190).
Nicotinate D-ribonucleotide => Nicotinate D-ribonucleoside. Nicotinate D-ribonucleotide + H2O <=> Nicotinate D-ribonucleoside + Orthophosphate (R03346, EC 3.1.3.5). Catalysed by 5'-nucleotidase: Rta_35070; 5'/3'-nucleotidase: surE (Rta_24430).
Nicotinamide D-ribonucleotide <=> NAD+. ATP + Nicotinamide D-ribonucleotide <=> Diphosphate + NAD+ (R00137, EC 2.7.7.1, 2.7.7.18). Catalysed by nicotinate-nucleotide adenylyltransferase: Rta_21170; bifunctional NMN adenylyltransferase/nudix hydrolase: Rta_15950.
NAD+ => NADP+. ATP + NAD+ <=> ADP + NADP+ (R00104, EC 2.7.1.23). Catalysed by NAD+ kinase: ppnK (Rta_33190).
NAD+ => Nicotinamide. NAD+ + Histone N6-acetyl-L-lysine + H2O <=> Nicotinamide + Histone-L-lysine + O-Acetyl-ADP-ribose + H+ (R10633, EC 2.3.1.286). Catalysed by NAD-dependent protein deacetylase/lipoamidase: Rta_19190.
NAD+ => Nicotinamide. NAD+ + Protein N6-acetyl-L-lysine + H2O <=> Nicotinamide + Protein lysine + O-Acetyl-ADP-ribose + H+ (R10634, EC 2.3.1.286). Catalysed by NAD-dependent protein deacetylase/lipoamidase: Rta_19190.
NAD+ <=> NADP+. NADPH + NAD+ + H+ <=> NADP+ + NADH + H+ (R13176, EC 7.1.1.1). Catalysed by proton-translocating NAD(P)+ transhydrogenase subunit alpha: pntA (Rta_02100), pntAb (Rta_02110); proton-translocating NAD(P)+ transhydrogenase subunit beta: pntB (Rta_02120).
Nicotinamide D-ribonucleotide => Nicotinate D-ribonucleotide. Nicotinamide D-ribonucleotide + H2O <=> Nicotinate D-ribonucleotide + Ammonia (R02322, EC 3.5.1.42). Catalysed by nicotinamide-nucleotide amidase: Rta_36010.
Nicotinamide D-ribonucleotide => Nicotinamide-beta-riboside. Nicotinamide D-ribonucleotide + H2O <=> Nicotinamide-beta-riboside + Orthophosphate (R02323, EC 3.1.3.5). Catalysed by 5'-nucleotidase: Rta_35070; 5'/3'-nucleotidase: surE.

The pathway described above: Nicotinate and nicotinamide metabolism - Ramlibacter tataouinensis
KEGG pathway rta00760
Class: Metabolism > Metabolism of cofactors and vitamins

## Modules complete in this genome
NAD biosynthesis, aspartate => quinolinate => NAD (M00115)
